Organism: Silicimonas algicola. Proteins placed by automatic annotation (unreviewed entries).

Member: UDP-glucose 4-epimerase (EC 5.1.3.2). Genes: C8D95_10398 (A0A316GA30)
  UDP-alpha-D-glucose = UDP-alpha-D-galactose [RHEA:22168]

Pathway: galactose metabolism (carbohydrate metabolism) in Silicimonas algicola.
